Organism: Nocardia cerradoensis. Proteins placed by automatic annotation (unreviewed entries).

Sub-pathway: (R)-pantoate from 3-methyl-2-oxobutanoate
Step 1 of 2: 3-methyl-2-oxobutanoate hydroxymethyltransferase (EC 2.1.2.11). Genes: panB (B7C42_02731, A0A231H7P4)
  (6R)-5,10-methylene-5,6,7,8-tetrahydrofolate + 3-methyl-2-oxobutanoate + H2O = 2-dehydropantoate + (6S)-5,6,7,8-tetrahydrofolate [RHEA:11824]
Step 2 of 2: 2-dehydropantoate 2-reductase (EC 1.1.1.169). Genes: panE (B7C42_04805, A0A231H246)
  (R)-pantoate + NADP(+) = 2-dehydropantoate + NADPH + H(+) [RHEA:16233]

Sub-pathway: beta-alanine from L-aspartate
Step 1 of 1: aspartate 1-decarboxylase (EC 4.1.1.11). Genes: panD (B7C42_03206, A0A231H6N5)
  L-aspartate + H(+) = beta-alanine + CO2 [RHEA:19497]

Sub-pathway: (R)-pantothenate from (R)-pantoate and beta-alanine
Step 1 of 1: pantoate--beta-alanine ligase (AMP-forming) (EC 6.3.2.1). Genes: panC (B7C42_03205, A0A231H6R3)
  (R)-pantoate + beta-alanine + ATP = (R)-pantothenate + AMP + diphosphate + H(+) [RHEA:10912]

Pathway: (R)-pantothenate biosynthesis (cofactor biosynthesis) in Nocardia cerradoensis.
